Protein translocation > nucleus > nucleocytoplasmic transport > cargo receptor activities > import karyopherin (IMB1)
Olea europaea, MapMan bin assignment (PLAZA 5.0)

Identifier: 23.5.1.2.2
Parent bin: Protein translocation > nucleus > nucleocytoplasmic transport > cargo receptor activities

Genes assigned to this bin (7):
- Oeu010696.3
- Oeu027338.1
- Oeu037048.1
- Oeu041071.1
- Oeu057629.1
- Oeu061000.1
- Oeu061001.1
